MapMan bin: Multi-process regulation > circadian clock system
Species: Lolium perenne
Database: MapMan bin assignment (PLAZA 5.0)
Identifier: 27.1
Parent bin: Multi-process regulation
Child terms with annotated genes: Multi-process regulation > circadian clock system > core oscillator protein (LHY/CCA1) (1); Multi-process regulation > circadian clock system > transcriptional CCA1 coregulator (CSU4) (1); Multi-process regulation > circadian clock system > evening oscillator protein (TOC1) (1); Multi-process regulation > circadian clock system > time-of-day-dependent expressed repressor (PRR) (5); Multi-process regulation > circadian clock system > morning element regulation (3); Multi-process regulation > circadian clock system > evening element regulation (13); Multi-process regulation > circadian clock system > circadian clock regulator (TIC) (1); Multi-process regulation > circadian clock system > circadian clock regulator (FIO1) (1); Multi-process regulation > circadian clock system > light-dependent circadian clock regulator (XCT) (1)

Multi-process regulation > circadian clock system > core oscillator protein (LHY/CCA1) (1):
V3.Lp_chr7_0.1G6748

Multi-process regulation > circadian clock system > transcriptional CCA1 coregulator (CSU4) (1):
- V3.Lp_chr1_0G11150

Multi-process regulation > circadian clock system > evening oscillator protein (TOC1) (1):
V3.Lp_chr6_0G11996

Multi-process regulation > circadian clock system > time-of-day-dependent expressed repressor (PRR) (5):
V3.Lp_chr4_0G12280 V3.Lp_chr2_0G694 V3.Lp_chr4_0G19500 V3.Lp_chr5_0G17244 V3.Lp_chr4_0G26622

Multi-process regulation > circadian clock system > morning element regulation (3):
- V3.Lp_chr6_0G20852
- V3.Lp_chr3_0G19604
- V3.Lp_chr3_0G22768

Multi-process regulation > circadian clock system > evening element regulation (13):
V3.Lp_chr1_0G19888, V3.Lp_chr3_0G12222, V3.Lp_chr3_0G2584, V3.Lp_chr3_0G3568, V3.Lp_chr4_0G14614, V3.Lp_chr4_0G17732, V3.Lp_chr4_0G18178, V3.Lp_chr5_0G12314, V3.Lp_chr5_0G12318, V3.Lp_chr5_0G12328, V3.Lp_chr5_0G4190, V3.Lp_chr6_0G13532, V3.Lp_chr7_0.1G110

Multi-process regulation > circadian clock system > circadian clock regulator (TIC) (1):
V3.Lp_chr2_0G6408

Multi-process regulation > circadian clock system > circadian clock regulator (FIO1) (1):
V3.Lp_chr6_0G1640

Multi-process regulation > circadian clock system > light-dependent circadian clock regulator (XCT) (1):
- V3.Lp_chr5_0G17440
